Pyrimidine degradation in Orrella dioscoreae

Genome GCF_900089455.2 (Betaproteobacteria); 7 of 7 orthologous groups present.

- SsuD, Pyrimidine monooxygenase RutA (COG2141; EC 1.14.99.46): ODI_RS00155 (WP_067758091.1, 455 aa), ODI_RS00205 (WP_067758427.1, 384 aa), ODI_RS11820 (WP_067750288.1, 392 aa), ODI_RS14170 (WP_067751554.1, 333 aa), ODI_RS14980 (WP_067752502.1, 436 aa), ODI_RS15135 (WP_067752427.1, 271 aa), ODI_RS15140 (WP_067752424.1, 418 aa), ODI_RS15200 (WP_067752386.1, 443 aa), ODI_RS19430 (WP_197707114.1, 392 aa), ODI_RS21355 (WP_067757503.1, 438 aa), ODI_RS21970 (WP_067757922.1, 363 aa)
  (1) uracil + FMNH2 + NADH + O2 = (Z)-3-ureidoacrylate + FMN + NAD(+) + H2O + H(+). (2) thymine + FMNH2 + NADH + O2 = (Z)-2-methylureidoacrylate + FMN + NAD(+) + H2O + H(+)
- PncA, Ureidoacrylate amidohydrolase (COG1335; EC 3.5.1.110): ODI_RS01680 (WP_067755991.1, 211 aa), ODI_RS03625 (WP_067749621.1, 217 aa), ODI_RS05805 (WP_067750377.1, 228 aa), ODI_RS16420 (WP_067756777.1, 186 aa), ODI_RS19570 (WP_067754241.1, 226 aa)
  (1) (Z)-3-ureidoacrylate + H2O + H(+) = (Z)-3-aminoacrylate + NH4(+) + CO2. (2) (Z)-2-methylureidoacrylate + H2O + H(+) = (Z)-2-methylaminoacrylate + NH4(+) + CO2
- RidA, Enamine deaminase RidA (COG0251; EC 3.5.99.10): ODI_RS03315 (WP_067756685.1, 137 aa), ODI_RS07025 (WP_067755441.1, 139 aa), ODI_RS07125 (WP_067755387.1, 117 aa), ODI_RS10065 (WP_067759996.1, 118 aa), ODI_RS12110 (WP_067750203.1, 128 aa), ODI_RS15830 (WP_067753779.1, 128 aa), ODI_RS17670 (WP_067748807.1, 156 aa), ODI_RS17950 (WP_067748679.1, 138 aa)
  (1) 2-iminobutanoate + H2O = 2-oxobutanoate + NH4(+). (2) 2-iminopropanoate + H2O = pyruvate + NH4(+)
- NfnB, Malonic semialdehyde reductase (COG0778; EC 1.1.1.298): ODI_RS12290 (WP_067758885.1, 195 aa), ODI_RS14785 (WP_067751853.1, 174 aa), ODI_RS16575 (WP_067755477.1, 233 aa)
  3-hydroxypropanoate + NADP(+) = 3-oxopropanoate + NADPH + H(+)
- YdfG, 3-hydroxy acid dehydrogenase (COG4221; 1.1.1.298;EC 1.1.1.381): ODI_RS00950 (WP_067755038.1, 253 aa), ODI_RS01685 (WP_067755994.1, 254 aa), ODI_RS06715 (WP_067759135.1, 247 aa), ODI_RS12165 (WP_067750183.1, 252 aa), ODI_RS18775 (WP_067754663.1, 246 aa)
  3-hydroxypropanoate + NADP(+) = 3-oxopropanoate + NADPH + H(+); L-allo-threonine + NADP(+) = aminoacetone + CO2 + NADPH
- RutF, NADH-flavin reductase (COG1853; EC 1.5.1.42): ODI_RS06730 (WP_067759130.1, 185 aa), ODI_RS13440 (WP_067751199.1, 192 aa), ODI_RS16535 (WP_067756816.1, 168 aa)
  FMNH2 + NAD(+) = FMN + NADH + 2 H(+)
- UraA, Xanthine/uracil permease (COG2233): ODI_RS16155 (WP_067752070.1, 439 aa)
